Nitrotoluene degradation - Marisediminicola antarctica
KEGG pathway mant00633
Organism: Marisediminicola antarctica (Prokaryotes > Bacteria > Actinomycetota > Marisediminicola)
Projected from a reference pathway through KEGG orthologs, so not all of it need apply to this organism.
Class: Metabolism > Xenobiotics biodegradation and metabolism

## Reactions
  Trinitrotoluene => 4-Hydroxylamino-2,6-dinitrotoluene. Trinitrotoluene + 2 NADPH + 2 H+ <=> 4-Hydroxylamino-2,6-dinitrotoluene + 2 NADP+ + H2O (R08014, EC 1.-.-.-). Catalysed by N-ethylmaleimide reductase: BHD05_01700.
  Trinitrotoluene => 4-Hydroxylamino-2,6-dinitrotoluene. Trinitrotoluene + 2 NADH + 2 H+ <=> 4-Hydroxylamino-2,6-dinitrotoluene + 2 NAD+ + H2O (R08017, EC 1.-.-.-). Catalysed by N-ethylmaleimide reductase: BHD05_01700.
  Trinitrotoluene => 2-Hydroxylamino-4,6-dinitrotoluene. Trinitrotoluene + 2 NADH + 2 H+ <=> 2-Hydroxylamino-4,6-dinitrotoluene + 2 NAD+ + H2O (R08042, EC 1.-.-.-). Catalysed by N-ethylmaleimide reductase: BHD05_01700.
